A KEGG organism pathway
Organism: Photorhabdus thracensis (Prokaryotes > Bacteria > Enterobacteria > Photorhabdus)
The steps and any description are KEGG's general ones. This genome's genes are matched to them by orthology.

Reaction sequence 1:
(1) L-Arginine => N2-Succinyl-L-arginine. Succinyl-CoA + L-Arginine <=> CoA + N2-Succinyl-L-arginine (R00832, EC 2.3.1.109). Catalysed by arginine N-succinyltransferase: VY86_00120.
(2) N2-Succinyl-L-arginine => N2-Succinyl-L-ornithine. N2-Succinyl-L-arginine + 2 H2O <=> N2-Succinyl-L-ornithine + CO2 + 2 Ammonia (R04189, EC 3.5.3.23). Catalysed by succinylarginine dihydrolase: VY86_00110.
(3) N2-Succinyl-L-ornithine => N-Succinyl-L-glutamate 5-semialdehyde. N2-Succinyl-L-ornithine + 2-Oxoglutarate <=> N-Succinyl-L-glutamate 5-semialdehyde + L-Glutamate (R04217, EC 2.6.1.81). Catalysed by succinylornithine aminotransferase: VY86_00125.
(4) N-Succinyl-L-glutamate 5-semialdehyde => N-Succinyl-L-glutamate. N-Succinyl-L-glutamate 5-semialdehyde + NAD+ + H2O <=> N-Succinyl-L-glutamate + NADH + H+ (R05049, EC 1.2.1.71). Catalysed by succinylglutamic semialdehyde dehydrogenase: astD (VY86_00115).
(5) N-Succinyl-L-glutamate => L-Glutamate. N-Succinyl-L-glutamate + H2O <=> L-Glutamate + Succinate (R00411, EC 3.5.1.96). Catalysed by succinylglutamate desuccinylase: VY86_00105.

Reaction sequence 2:
(1) L-Arginine => Agmatine. L-Arginine <=> Agmatine + CO2 (R00566, EC 4.1.1.19). Catalysed by arginine decarboxylase: VY86_14780.
(2) Agmatine => Putrescine. Agmatine + H2O <=> Putrescine + Urea (R01157, EC 3.5.3.11). Catalysed by agmatinase: VY86_14785, VY86_19630.
(3) New starting compound: S-Adenosyl-L-methionine => S-Adenosylmethioninamine. S-Adenosyl-L-methionine + H+ <=> S-Adenosylmethioninamine + CO2 (R00178, EC 4.1.1.50). Catalysed by S-adenosylmethionine decarboxylase: VY86_03650.
(4) S-Adenosylmethioninamine + Putrescine => Spermidine. S-Adenosylmethioninamine + Putrescine <=> 5'-Methylthioadenosine + Spermidine (R01920, EC 2.5.1.16). Catalysed by spermidine synthase: VY86_03655.

Reaction sequence 3:
(1) L-Glutamate => L-Glutamyl 5-phosphate. ATP + L-Glutamate <=> ADP + L-Glutamyl 5-phosphate (R00239, EC 2.7.2.11). Catalysed by glutamate 5-kinase: VY86_01645.
(2) L-Glutamyl 5-phosphate => L-Glutamate 5-semialdehyde. L-Glutamate 5-semialdehyde + Orthophosphate + NADP+ <=> L-Glutamyl 5-phosphate + NADPH + H+ (R03313, EC 1.2.1.41). Catalysed by glutamate-5-semialdehyde dehydrogenase: VY86_01640.
(3) L-Glutamate 5-semialdehyde <=> (S)-1-Pyrroline-5-carboxylate. L-Glutamate 5-semialdehyde <=> (S)-1-Pyrroline-5-carboxylate + H2O (R03314). Non-enzymatic.
(4) (S)-1-Pyrroline-5-carboxylate <=> L-Proline. L-Proline + NADP+ <=> (S)-1-Pyrroline-5-carboxylate + NADPH + H+ (R01251, EC 1.5.1.2). Catalysed by pyrroline-5-carboxylate reductase: VY86_12030.

Reaction sequence 4:
(1) L-Proline => (S)-1-Pyrroline-5-carboxylate. L-Proline + Quinone <=> (S)-1-Pyrroline-5-carboxylate + Hydroquinone (R01253, EC 1.5.5.2). Catalysed by RHH-type transcriptional regulator, proline utilization regulon repressor / proline dehydrogenase / delta 1-pyrroline-5-carboxylate dehydrogenase: putA (VY86_21165).
(2) (S)-1-Pyrroline-5-carboxylate <=> L-Glutamate 5-semialdehyde. L-Glutamate 5-semialdehyde <=> (S)-1-Pyrroline-5-carboxylate + H2O (R03314). Non-enzymatic.
(3) L-Glutamate 5-semialdehyde => L-Glutamate. L-Glutamate 5-semialdehyde + NADP+ + H2O <=> L-Glutamate + NADPH + H+ (R13148, EC 1.2.1.88). Catalysed by RHH-type transcriptional regulator, proline utilization regulon repressor / proline dehydrogenase / delta 1-pyrroline-5-carboxylate dehydrogenase: putA.

Further reactions:
N4-Acetylaminobutanal => 4-Acetamidobutanoate. N4-Acetylaminobutanal + NAD+ + H2O <=> 4-Acetamidobutanoate + NADH + H+ (R05050, EC 1.2.1.3). Catalysed by aldehyde dehydrogenase (NAD+): VY86_14745.
gamma-L-Glutamylputrescine => gamma-Glutamyl-gamma-aminobutyraldehyde. gamma-L-Glutamylputrescine + H2O + Oxygen <=> gamma-Glutamyl-gamma-aminobutyraldehyde + Ammonia + Hydrogen peroxide (R07415, EC 1.4.3.-). Catalysed by gamma-glutamylputrescine oxidase: VY86_05045, VY86_19985.
L-Arginine <=> Guanidinoacetate. L-Arginine + Glycine <=> L-Ornithine + Guanidinoacetate (R00565, EC 2.1.4.1). Catalysed by glycine amidinotransferase: VY86_08765.
(S)-1-Pyrroline-5-carboxylate <=> L-Proline. L-Proline + NAD+ <=> (S)-1-Pyrroline-5-carboxylate + NADH + H+ (R01248, EC 1.5.1.2). Catalysed by pyrroline-5-carboxylate reductase: VY86_12030.
L-Arginine => L-Ornithine. L-Arginine + 2 H2O <=> L-Ornithine + CO2 + 2 Ammonia (R13308, EC 3.5.3.27). Catalysed by arginine dihydrolase: VY86_06205.
4-Aminobutanoate => 4-Guanidinobutanoate. L-Arginine + 4-Aminobutanoate <=> L-Ornithine + 4-Guanidinobutanoate (R01989, EC 2.1.4.1). Catalysed by glycine amidinotransferase: VY86_08765.
4-Aminobutyraldehyde => 4-Aminobutanoate. 4-Aminobutyraldehyde + NADP+ + H2O <=> 4-Aminobutanoate + NADPH + H+ (R01986, EC 1.2.1.3). Catalysed by aldehyde dehydrogenase (NAD+): VY86_14745.
4-Aminobutyraldehyde => 4-Aminobutanoate. 4-Aminobutyraldehyde + NAD+ + H2O <=> 4-Aminobutanoate + NADH + H+ (R02549, EC 1.2.1.3). Catalysed by aldehyde dehydrogenase (NAD+): VY86_14745.
Putrescine => N-Acetylputrescine. Acetyl-CoA + Putrescine <=> CoA + N-Acetylputrescine (R01154, EC 2.3.1.57). Catalysed by diamine N-acetyltransferase: VY86_15360, VY86_17470.
Creatinine <=> Creatine. Creatinine + H2O <=> Creatine (R01884, EC 3.5.2.10). Catalysed by creatinine amidohydrolase: VY86_12645.
L-Glutamate 5-semialdehyde => L-Glutamate. L-Glutamate 5-semialdehyde + NAD+ + H2O <=> L-Glutamate + NADH + H+ (R00245, EC 1.2.1.88). Catalysed by RHH-type transcriptional regulator, proline utilization regulon repressor / proline dehydrogenase / delta 1-pyrroline-5-carboxylate dehydrogenase: putA.
(S)-1-Pyrroline-5-carboxylate => L-Glutamate. (S)-1-Pyrroline-5-carboxylate + NAD+ + 2 H2O <=> L-Glutamate + NADH + H+ (R00707, EC 1.2.1.88). Catalysed by RHH-type transcriptional regulator, proline utilization regulon repressor / proline dehydrogenase / delta 1-pyrroline-5-carboxylate dehydrogenase: putA.
L-1-Pyrroline-3-hydroxy-5-carboxylate => Hydroxyproline. Hydroxyproline + NAD+ <=> L-1-Pyrroline-3-hydroxy-5-carboxylate + NADH + H+ (R03291, EC 1.5.1.2). Catalysed by pyrroline-5-carboxylate reductase: VY86_12030.
L-1-Pyrroline-3-hydroxy-5-carboxylate => Hydroxyproline. Hydroxyproline + NADP+ <=> L-1-Pyrroline-3-hydroxy-5-carboxylate + NADPH + H+ (R03293, EC 1.5.1.2). Catalysed by pyrroline-5-carboxylate reductase: VY86_12030.
L-4-Hydroxyglutamate semialdehyde => L-erythro-4-Hydroxyglutamate. L-erythro-4-Hydroxyglutamate + NADH + H+ <=> L-4-Hydroxyglutamate semialdehyde + NAD+ + H2O (R05051, EC 1.2.1.88). Catalysed by RHH-type transcriptional regulator, proline utilization regulon repressor / proline dehydrogenase / delta 1-pyrroline-5-carboxylate dehydrogenase: putA.
L-erythro-4-Hydroxyglutamate => (4R)-4-Hydroxy-2-oxoglutarate. L-erythro-4-Hydroxyglutamate + 2-Oxoglutarate <=> (4R)-4-Hydroxy-2-oxoglutarate + L-Glutamate (R05052, EC 2.6.1.1). Catalysed by aspartate aminotransferase: VY86_22190.
L-1-Pyrroline-3-hydroxy-5-carboxylate => L-erythro-4-Hydroxyglutamate. L-1-Pyrroline-3-hydroxy-5-carboxylate + NAD+ + 2 H2O <=> L-erythro-4-Hydroxyglutamate + NADH + H+ (R04444, EC 1.2.1.88). Catalysed by RHH-type transcriptional regulator, proline utilization regulon repressor / proline dehydrogenase / delta 1-pyrroline-5-carboxylate dehydrogenase: putA.
L-1-Pyrroline-3-hydroxy-5-carboxylate => L-erythro-4-Hydroxyglutamate. L-1-Pyrroline-3-hydroxy-5-carboxylate + NADP+ + 2 H2O <=> L-erythro-4-Hydroxyglutamate + NADPH + H+ (R04445, EC 1.2.1.88). Catalysed by RHH-type transcriptional regulator, proline utilization regulon repressor / proline dehydrogenase / delta 1-pyrroline-5-carboxylate dehydrogenase: putA.
Peptide => L-Proline. Peptide + H2O <=> L-Proline + Peptide (R00135, EC 3.4.11.5). Catalysed by proline iminopeptidase: VY86_18050.

The pathway described above: Arginine and proline metabolism - Photorhabdus thracensis
KEGG pathway ptt00330
Class: Metabolism > Amino acid metabolism

Modules complete in this genome:
Polyamine biosynthesis, arginine => agmatine => putrescine => spermidine (M00133)
Proline biosynthesis, glutamate => proline (M00015)
Arginine succinyltransferase pathway, arginine => glutamate (M00879)
Proline degradation, proline => glutamate (M00970)
